Isopentenyl diphosphate biosynthesis via DXP pathway in Marisediminitalea lipolytica

Class: Isoprenoid biosynthesis. Proteins placed by automatic annotation (unreviewed entries).

Sub-pathway: isopentenyl diphosphate from 1-deoxy-D-xylulose 5-phosphate
Step 1 of 6: 1-deoxy-D-xylulose-5-phosphate reductoisomerase (EC 1.1.1.267). Genes: dxr (BFC17_22120, A0A1E8FE72)
  2-C-methyl-D-erythritol 4-phosphate + NADP(+) = 1-deoxy-D-xylulose 5-phosphate + NADPH + H(+) [RHEA:13717]
Step 2 of 6: 2-C-methyl-D-erythritol 4-phosphate cytidylyltransferase (EC 2.7.7.60). Genes: ispD (BFC17_17935, A0A1E8FF03)
  2-C-methyl-D-erythritol 4-phosphate + CTP + H(+) = 4-CDP-2-C-methyl-D-erythritol + diphosphate [RHEA:13429]
Step 3 of 6: 4-(cytidine 5'-diphospho)-2-C-methyl-D-erythritol kinase (EC 2.7.1.148). Genes: ispE (BFC17_13975, A0A1E8FG21)
  4-CDP-2-C-methyl-D-erythritol + ATP = 4-CDP-2-C-methyl-D-erythritol 2-phosphate + ADP + H(+) [RHEA:18437]
Step 4 of 6: 2-C-methyl-D-erythritol 2,4-cyclodiphosphate synthase (EC 4.6.1.12). Genes: ispF (BFC17_17940, A0A1E8FFJ7)
  4-CDP-2-C-methyl-D-erythritol 2-phosphate = 2-C-methyl-D-erythritol 2,4-cyclic diphosphate + CMP [RHEA:23864]
Step 5 of 6: (E)-4-hydroxy-3-methylbut-2-enyl-diphosphate synthase (flavodoxin) (EC 1.17.7.3). Genes: ispG (BFC17_05280, A0A1E8FBE9)
  (2E)-4-hydroxy-3-methylbut-2-enyl diphosphate + oxidized [flavodoxin] + H2O + 2 H(+) = 2-C-methyl-D-erythritol 2,4-cyclic diphosphate + reduced [flavodoxin] [RHEA:43604]
Step 6 of 6: 4-hydroxy-3-methylbut-2-enyl diphosphate reductase (EC 1.17.7.4). Genes: ispH (BFC17_05060, A0A1E8F9E0)
  isopentenyl diphosphate + 2 oxidized [2Fe-2S]-[ferredoxin] + H2O = (2E)-4-hydroxy-3-methylbut-2-enyl diphosphate + 2 reduced [2Fe-2S]-[ferredoxin] + 2 H(+) [RHEA:24488]
  dimethylallyl diphosphate + 2 oxidized [2Fe-2S]-[ferredoxin] + H2O = (2E)-4-hydroxy-3-methylbut-2-enyl diphosphate + 2 reduced [2Fe-2S]-[ferredoxin] + 2 H(+) [RHEA:24825]
